Ectoine biosynthesis in Nocardia terrae

Class: Amine and polyamine biosynthesis. Proteins placed by automatic annotation (unreviewed entries).

Sub-pathway: L-ectoine from L-aspartate 4-semialdehyde
Step 1 of 3: diaminobutyrate--2-oxoglutarate transaminase (EC 2.6.1.76). Genes: ectB (GPX89_02195, A0A7K1UNY1), ectB (GPX89_42500, A0A7K1VCM2)
  L-2,4-diaminobutanoate + 2-oxoglutarate = L-aspartate 4-semialdehyde + L-glutamate [RHEA:11160]
Step 2 of 3: diaminobutyrate acetyltransferase (EC 2.3.1.178). Genes: ectA (GPX89_42505, A0A7K1VBN5)
  L-2,4-diaminobutanoate + acetyl-CoA = (2S)-4-acetamido-2-aminobutanoate + CoA + H(+) [RHEA:16901]
Step 3 of 3: ectoine synthase (EC 4.2.1.108). Genes: ectC (GPX89_42495, A0A7K1VBD9)
  (2S)-4-acetamido-2-aminobutanoate = L-ectoine + H2O [RHEA:17281]
